Organism: Mycolicibacterium sediminis. Proteins placed by automatic annotation (unreviewed entries).

Sub-pathway: IMP from 5-formamido-1-(5-phospho-D-ribosyl)imidazole-4-carboxamide
Step 1 of 1: IMP cyclohydrolase (EC 3.5.4.10); phosphoribosylaminoimidazolecarboxamide formyltransferase (EC 2.1.2.3). Genes: purH (MSEDJ_58340, A0A7I7QZH0)
  IMP + H2O = 5-formamido-1-(5-phospho-D-ribosyl)imidazole-4-carboxamide [RHEA:18445]
  (6R)-10-formyltetrahydrofolate + 5-amino-1-(5-phospho-beta-D-ribosyl)imidazole-4-carboxamide = 5-formamido-1-(5-phospho-D-ribosyl)imidazole-4-carboxamide + (6S)-5,6,7,8-tetrahydrofolate [RHEA:22192]

Sub-pathway: N(1)-(5-phospho-D-ribosyl)glycinamide from 5-phospho-alpha-D-ribose 1-diphosphate
Step 1 of 2: amidophosphoribosyltransferase (EC 2.4.2.14). Genes: purF (MSEDJ_00670, A0A7I7QI68)
  5-phospho-beta-D-ribosylamine + L-glutamate + diphosphate = 5-phospho-alpha-D-ribose 1-diphosphate + L-glutamine + H2O [RHEA:14905]
Step 2 of 2: phosphoribosylamine--glycine ligase (EC 6.3.4.13). Genes: purD (MSEDJ_01000, A0A7I7QIC1)
  5-phospho-beta-D-ribosylamine + glycine + ATP = N(1)-(5-phospho-beta-D-ribosyl)glycinamide + ADP + phosphate + H(+) [RHEA:17453]

Sub-pathway: N(2)-formyl-N(1)-(5-phospho-D-ribosyl)glycinamide from N(1)-(5-phospho-D-ribosyl)glycinamide (10-formyl THF route)
Step 1 of 1: phosphoribosylglycinamide formyltransferase 1 (EC 2.1.2.2). Genes: purN (MSEDJ_58350, A0A7I7QZB5)
  N(1)-(5-phospho-beta-D-ribosyl)glycinamide + (6R)-10-formyltetrahydrofolate = N(2)-formyl-N(1)-(5-phospho-beta-D-ribosyl)glycinamide + (6S)-5,6,7,8-tetrahydrofolate + H(+) [RHEA:15053]

Sub-pathway: 5-amino-1-(5-phospho-D-ribosyl)imidazole from N(2)-formyl-N(1)-(5-phospho-D-ribosyl)glycinamide
Step 1 of 2: phosphoribosylformylglycinamidine synthase (EC 6.3.5.3). Genes: purS (MSEDJ_00800, A0A7I7QI92), purL (MSEDJ_00720, A0A7I7QJ88)
  N(2)-formyl-N(1)-(5-phospho-beta-D-ribosyl)glycinamide + L-glutamine + ATP + H2O = 2-formamido-N(1)-(5-O-phospho-beta-D-ribosyl)acetamidine + L-glutamate + ADP + phosphate + H(+) [RHEA:17129]
Step 1 of 2: phosphoribosylformylglycinamidine synthase (EC 6.3.5.3); glutaminase (EC 3.5.1.2). Genes: purQ (MSEDJ_00790, A0A7I7QI20)
  N(2)-formyl-N(1)-(5-phospho-beta-D-ribosyl)glycinamide + L-glutamine + ATP + H2O = 2-formamido-N(1)-(5-O-phospho-beta-D-ribosyl)acetamidine + L-glutamate + ADP + phosphate + H(+) [RHEA:17129]
  L-glutamine + H2O = L-glutamate + NH4(+) [RHEA:15889]
Step 2 of 2: phosphoribosylformylglycinamidine cyclo-ligase (EC 6.3.3.1). Genes: purM (MSEDJ_00640, A0A7I7QI55)
  2-formamido-N(1)-(5-O-phospho-beta-D-ribosyl)acetamidine + ATP = 5-amino-1-(5-phospho-beta-D-ribosyl)imidazole + ADP + phosphate + H(+) [RHEA:23032]

Sub-pathway: 5-amino-1-(5-phospho-D-ribosyl)imidazole-4-carboxylate from 5-amino-1-(5-phospho-D-ribosyl)imidazole (N5-CAIR route)
Step 1 of 2: 5-(carboxyamino)imidazole ribonucleotide synthase (EC 6.3.4.18). Genes: purK (MSEDJ_27260, A0A7I7QRG5)
  5-amino-1-(5-phospho-beta-D-ribosyl)imidazole + hydrogencarbonate + ATP = 5-carboxyamino-1-(5-phospho-D-ribosyl)imidazole + ADP + phosphate + 2 H(+) [RHEA:19317]
Step 2 of 2: 5-(carboxyamino)imidazole ribonucleotide mutase (EC 5.4.99.18). Genes: purE (MSEDJ_27270, A0A7I7QQK9)
  5-carboxyamino-1-(5-phospho-D-ribosyl)imidazole + H(+) = 5-amino-1-(5-phospho-D-ribosyl)imidazole-4-carboxylate [RHEA:13193]

Sub-pathway: 5-amino-1-(5-phospho-D-ribosyl)imidazole-4-carboxamide from 5-amino-1-(5-phospho-D-ribosyl)imidazole-4-carboxylate
Step 1 of 2: phosphoribosylaminoimidazolesuccinocarboxamide synthase (EC 6.3.2.6). Genes: purC (MSEDJ_00860, A0A7I7QIP4)
  5-amino-1-(5-phospho-D-ribosyl)imidazole-4-carboxylate + L-aspartate + ATP = (2S)-2-[5-amino-1-(5-phospho-beta-D-ribosyl)imidazole-4-carboxamido]succinate + ADP + phosphate + 2 H(+) [RHEA:22628]
Step 2 of 2: adenylosuccinate lyase (EC 4.3.2.2). Genes: purB (MSEDJ_00940, A0A7I7QI86)
  (2S)-2-[5-amino-1-(5-phospho-beta-D-ribosyl)imidazole-4-carboxamido]succinate = 5-amino-1-(5-phospho-beta-D-ribosyl)imidazole-4-carboxamide + fumarate [RHEA:23920]
  N(6)-(1,2-dicarboxyethyl)-AMP = fumarate + AMP [RHEA:16853]

Sub-pathway: formate from 10-formyl-5,6,7,8-tetrahydrofolate
Step 1 of 1: formyltetrahydrofolate deformylase (EC 3.5.1.10). Genes: purU (MSEDJ_54170, A0A7I7QYB2)
  (6R)-10-formyltetrahydrofolate + H2O = (6S)-5,6,7,8-tetrahydrofolate + formate + H(+) [RHEA:19833]

Pathway: IMP biosynthesis via de novo pathway (purine metabolism) in Mycolicibacterium sediminis.
